Organism: Puniceicoccus vermicola. Proteins placed by automatic annotation (unreviewed entries).

Other members. Genes: H5P30_09145 (A0A7X1AXR3)

Pathway: protein lipoylation via exogenous pathway (protein modification) in Puniceicoccus vermicola.
